2-oxoisovalerate decarboxylation to isobutanoyl-CoA

Organism: Shewanella oneidensis MR-1
Source: SONE211586Cyc 22.5 (computationally predicted pathway/genome database)

Steps:
1. 3-methyl-2-oxobutanoate + a [BCAA dehydrogenase E2 protein] N6-lipoyl-L-lysine + H+ => an [apo BCAA dehydrogenase E2 protein] N6-S-[2-methylpropanoyl]dihydrolipoyl-L-lysine + CO2 (EC 1.2.4.4; 1.2.4.4-RXN)
   enzyme: 3-methyl-2-oxobutanoate dehydrogenase complex E1 component alpha subunit BkdA1, encoded by bkdA1 (SO_2339); located in cytosol
   enzyme: 3-methyl-2-oxobutanoate dehydrogenase complex E2 component BkdB, encoded by bkdB (SO_2341); located in cytosol
   enzyme: 3-methyl-2-oxobutanoate dehydrogenase complex E1 component beta subunit BkdA2, encoded by bkdA2 (SO_2340); located in cytosol
   follows step 3
2. an [apo BCAA dehydrogenase E2 protein] N6-S-[2-methylpropanoyl]dihydrolipoyl-L-lysine + coenzyme A <=> isobutanoyl-CoA + an [apo BCAA dehydrogenase E2 protein] N6-dihydrolipoyl-L-lysine (EC 2.3.1.168; 2.3.1.168-RXN)
   enzyme: 3-methyl-2-oxobutanoate dehydrogenase complex E1 component alpha subunit BkdA1, encoded by bkdA1 (SO_2339); located in cytosol
   enzyme: 3-methyl-2-oxobutanoate dehydrogenase complex E1 component beta subunit BkdA2, encoded by bkdA2 (SO_2340); located in cytosol
   enzyme: 3-methyl-2-oxobutanoate dehydrogenase complex E2 component BkdB, encoded by bkdB (SO_2341); located in cytosol
3. an [apo BCAA dehydrogenase E2 protein] N6-dihydrolipoyl-L-lysine + NAD+ <=> a [BCAA dehydrogenase E2 protein] N6-lipoyl-L-lysine + NADH + H+ (EC 1.8.1.4; RXN-7719)
   enzyme: dihydrolipoamide dehydrogenase LpdA, encoded by lpdA (SO_0426); located in cytosol
   enzyme: 3-methyl-2-oxobutanoate dehydrogenase complex E1 component alpha subunit BkdA1, encoded by bkdA1 (SO_2339); located in cytosol
   enzyme: 3-methyl-2-oxobutanoate dehydrogenase complex E1 component beta subunit BkdA2, encoded by bkdA2 (SO_2340); located in cytosol
   enzyme: 3-methyl-2-oxobutanoate dehydrogenase complex E2 component BkdB, encoded by bkdB (SO_2341); located in cytosol

Genes (4): bkdA1, bkdB, bkdA2, lpdA

Identifier: PWY-5046
Synonyms: 2-oxo acid dehydrogenase complex; branched-chain α-keto acid dehydrogenase complex
Pathway class: Respiration
Evidence: computational
